Adenosylcobalamin biosynthesis in Tianweitania populi

Class: Cofactor biosynthesis. Proteins placed by automatic annotation (unreviewed entries).

Sub-pathway: cob(II)yrinate a,c-diamide from precorrin-2 (aerobic route)
Step 9 of 10: hydrogenobyrinic acid a,c-diamide synthase (glutamine-hydrolyzing) (EC 6.3.5.9). Genes: cobB (GCM10016234_08360, A0A8J3GKR2)
  hydrogenobyrinate + 2 L-glutamine + 2 ATP + 2 H2O = hydrogenobyrinate a,c-diamide + 2 L-glutamate + 2 ADP + 2 phosphate + 2 H(+) [RHEA:12544]

Sub-pathway: adenosylcobalamin from cob(II)yrinate a,c-diamide
Step 2 of 7: corrinoid adenosyltransferase (EC 2.5.1.17). Genes: GCM10016234_08200 (A0A8J3DUK6), GCM10016234_40760 (A0A8J3GMZ4)
  2 cob(II)yrinate a,c diamide + reduced [electron-transfer flavoprotein] + 2 ATP = 2 adenosylcob(III)yrinate a,c-diamide + 2 triphosphate + oxidized [electron-transfer flavoprotein] + 3 H(+) [RHEA:11528]
  2 cob(II)alamin + reduced [electron-transfer flavoprotein] + 2 ATP = 2 adenosylcob(III)alamin + 2 triphosphate + oxidized [electron-transfer flavoprotein] + 3 H(+) [RHEA:28671]
Step 2 of 7: corrinoid adenosyltransferase (EC 2.5.1.17). Genes: GCM10016234_29900 (A0A8J3DRV8)
  2 cob(II)alamin + reduced [electron-transfer flavoprotein] + 2 ATP = 2 adenosylcob(III)alamin + 2 triphosphate + oxidized [electron-transfer flavoprotein] + 3 H(+) [RHEA:28671]
  2 cob(II)yrinate a,c diamide + reduced [electron-transfer flavoprotein] + 2 ATP = 2 adenosylcob(III)yrinate a,c-diamide + 2 triphosphate + oxidized [electron-transfer flavoprotein] + 3 H(+) [RHEA:11528]
Step 5 of 7: adenosylcobinamide-phosphate guanylyltransferase (EC 2.7.7.62); adenosylcobinamide kinase (EC 2.7.1.156). Genes: GCM10016234_08210 (A0A8J3GKQ7)
  adenosylcob(III)inamide phosphate + GTP + H(+) = adenosylcob(III)inamide-GDP + diphosphate [RHEA:22712]
  adenosylcob(III)inamide + ATP = adenosylcob(III)inamide phosphate + ADP + H(+) [RHEA:15769]
  adenosylcob(III)inamide + GTP = adenosylcob(III)inamide phosphate + GDP + H(+) [RHEA:15765]
Step 7 of 7: adenosylcobinamide-GDP ribazoletransferase (EC 2.7.8.26). Genes: cobS (GCM10016234_08370, A0A8J3GJU5)
  alpha-ribazole + adenosylcob(III)inamide-GDP = adenosylcob(III)alamin + GMP + H(+) [RHEA:16049]
  alpha-ribazole 5'-phosphate + adenosylcob(III)inamide-GDP = adenosylcob(III)alamin 5'-phosphate + GMP + H(+) [RHEA:23560]

Not placed at a step:
Member: threonine-phosphate decarboxylase (EC 4.1.1.81). Genes: GCM10016234_08170 (A0A8J3DSJ2)
  O-phospho-L-threonine + H(+) = (R)-1-aminopropan-2-yl phosphate + CO2 [RHEA:11492]
Other members. Genes: GCM10016234_08290 (A0A8J3DM44), GCM10016234_08300 (A0A8J3DN39), GCM10016234_08320 (A0A8J3DSK0), cobK (GCM10016234_08310, A0A8J3DTG5), cobH (GCM10016234_08280, A0A8J3DV23), cobQ (GCM10016234_08190, A0A8J3DWW4), cobM (GCM10016234_08340, A0A8J3DWX6), cobD (GCM10016234_08180, A0A8J3GJB2)
